Organism: Salvia bowleyana
Source: MapMan bin assignment (PLAZA 5.0)

Genes assigned to this bin (25):
SalBow1G6080, SalBow4G0098, SalBow8G3846, SalBow7G4118, SalBow6G3351, SalBow8G3269, SalBow2G2341, SalBow5G1508, SalBow6G7064, SalBow5G0888, SalBow2G1141, SalBow2G2657, SalBow1G5123, SalBow3G4002, SalBow6G2280, SalBow6G1985, SalBow6G0133, SalBow8G4011, SalBow4G3260, SalBow5G3726, SalBow5G3617, SalBow5G0762, SalBow8G2887, SalBow8G2238, SalBow1G3833

MapMan bin: Protein modification > protein folding > protein folding catalyst (FKBP)
Identifier: 18.13.2
Parent bin: Protein modification > protein folding
